One subsystem of ecModel_batch (Yeast-Species-GEMs, ec_Eremothecium_sinecaudum_GEM), a genome-scale metabolic model of Eremothecium sinecaudum: 11 reactions and 7 genes.

- chorismate + L-glutamine => 4-amino-4-deoxychorismate + L-glutamate in the cytoplasm. 4-amino-4-deoxychorismate synthase (EC 2.6.1.85), encoded by ABZ1.
- 7,8-dihydropteroate + ATP + L-glutamate + 0.022878 prot_A0A0X8HUK6 => ADP + dihydrofolic acid + H+ + phosphate in the cytoplasm. dihydrofolate synthase (No1), encoded by AW171_hschr63768.
- ATP + L-glutamate + THF + 0.00013889 prot_A0A0X8HTG9 => 5,6,7,8-tetrahydrofolyl-L-glutamic acid + ADP + H+ + phosphate in the cytoplasm. tetrahydrofolate:L-glutamate gamma-ligase (ADP-forming) (No1), encoded by MET7.
- 5,6,7,8-tetrahydrofolyl-L-glutamic acid + ADP + H+ + phosphate + 0.00013889 prot_A0A0X8HTG9 => ATP + L-glutamate + THF in the cytoplasm. tetrahydrofolate:L-glutamate gamma-ligase (ADP-forming) (reversible) (No1), encoded by MET7.
- 7,8-dihydroneopterin => 2-amino-6-(hydroxymethyl)-7,8-dihydropteridin-4-ol + glycolaldehyde in the mitochondrion. dihydroneopterin aldolase (EC 2.5.1.15, 2.7.6.3, 4.1.2.25), encoded by FOL1.
- 2-amino-6-(hydroxymethyl)-7,8-dihydropteridin-4-ol + ATP => (2-amino-4-hydroxy-7,8-dihydropteridin-6-yl)methyl trihydrogen diphosphate + AMP + H+ in the mitochondrion. 2-amino-4-hydroxy-6-hydroxymethyldihydropteridine diphosphokinase (EC 2.5.1.15, 2.7.6.3, 4.1.2.25), encoded by FOL1.
- (2-amino-4-hydroxy-7,8-dihydropteridin-6-yl)methyl trihydrogen diphosphate + 4-aminobenzoate => 7,8-dihydropteroate + diphosphate in the mitochondrion. dihydropteroate synthase (EC 2.5.1.15, 2.7.6.3, 4.1.2.25), encoded by FOL1.
- 2-amino-6-(hydroxymethyl)-7,8-dihydropteridin-4-ol + 4-aminobenzoate => 7,8-dihydropteroate + H2O in the mitochondrion. dihydropteroate synthase (EC 2.5.1.15, 2.7.6.3, 4.1.2.25), encoded by FOL1.
- GTP + H2O => 7,8-dihydroneopterin 3'-triphosphate + formate + H+ in the cytoplasm. GTP cyclohydrolase I (EC 3.5.4.16), encoded by FOL2.
- 7,8-dihydroneopterin 3'-triphosphate + 3 H2O + 1.2346e-07 prot_A0A0X8HVP1 => 7,8-dihydroneopterin + 2 H+ + 3 phosphate in the cytoplasm. alkaline phosphatase (dihydroneopterin) (No1), encoded by PHO8.
- GTP + 3 H2O => 2,5-diamino-4-hydroxy-6-(5-phosphoribosylamino)pyrimidine + diphosphate + formate + 2 H+ in the cytoplasm. GTP cyclohydrolase II (EC 3.5.4.25), encoded by RIB1.

Subsystem: Folate biosynthesis